(S)-allantoin degradation in Cognatundibacterium oligocarboniphilum

Class: Nitrogen metabolism. Proteins placed by automatic annotation (unreviewed entries).

Sub-pathway: (S)-ureidoglycolate from allantoate (aminidohydrolase route)
Step 1 of 1: allantoicase (EC 3.5.3.4). Genes: alc (HV832_08535, A0A850QEY8)
  allantoate + H2O = (S)-ureidoglycolate + urea [RHEA:11016]

Not placed at a step:
Member: ureidoglycolate lyase (EC 4.3.2.3). Genes: allA (HV832_08530, A0A850QFY6)
  (S)-ureidoglycolate = urea + glyoxylate [RHEA:11304]
